Organism: Panicum hallii
Source: MapMan bin assignment (PLAZA 5.0)

Genes assigned to this bin (2):
- Pahal.1G056600
- Pahal.9G317400

MapMan bin: Protein biosynthesis > ribosome biogenesis > rRNA biosynthesis > post-transcriptional rRNA modification > methylation > rRNA adenosine dimethylase (DIM1A)
Identifier: 17.1.1.2.1.1
Parent bin: Protein biosynthesis > ribosome biogenesis > rRNA biosynthesis > post-transcriptional rRNA modification > methylation
